DNA replication in Neoluteolibacter luteus

Class: Genetic information processing. Proteins placed by automatic annotation (unreviewed entries).

Member: ribonucleoside-diphosphate reductase (EC 1.17.4.1). Genes: HHL09_10750 (A0A858RI33), HHL09_10760 (A0A858RJK9)
  a 2'-deoxyribonucleoside 5'-diphosphate + [thioredoxin]-disulfide + H2O = a ribonucleoside 5'-diphosphate + [thioredoxin]-dithiol [RHEA:23252]
